AMP biosynthesis via de novo pathway in Methanofollis aquaemaris

Class: Purine metabolism. Proteins placed by automatic annotation (unreviewed entries).

Sub-pathway: AMP from IMP
Step 1 of 2: adenylosuccinate synthase (EC 6.3.4.4). Genes: purA (RJ40_08000, A0A8A3S5W1)
  IMP + L-aspartate + GTP = N(6)-(1,2-dicarboxyethyl)-AMP + GDP + phosphate + 2 H(+) [RHEA:15753]
Step 2 of 2: adenylosuccinate lyase (EC 4.3.2.2). Genes: RJ40_11370 (A0A8A3S8Y3)
  N(6)-(1,2-dicarboxyethyl)-AMP = fumarate + AMP [RHEA:16853]
  (2S)-2-[5-amino-1-(5-phospho-beta-D-ribosyl)imidazole-4-carboxamido]succinate = 5-amino-1-(5-phospho-beta-D-ribosyl)imidazole-4-carboxamide + fumarate [RHEA:23920]
